Pyridoxal 5'-phosphate salvage in Botrytis tulipae

Class: Cofactor metabolism. Proteins placed by automatic annotation (unreviewed entries).

Sub-pathway: pyridoxal 5'-phosphate from pyridoxine 5'-phosphate
Step 1 of 1: pyridoxal 5'-phosphate synthase (EC 1.4.3.5). Genes: BTUL_0080g00380 (A0A4Z1EPX9)
  pyridoxine 5'-phosphate + O2 = pyridoxal 5'-phosphate + H2O2 [RHEA:15149]
  pyridoxamine 5'-phosphate + O2 + H2O = pyridoxal 5'-phosphate + H2O2 + NH4(+) [RHEA:15817]
